Pathway: RNA degradation - Salinimicrobium tongyeongense
KEGG pathway sahn03018
Organism: Salinimicrobium tongyeongense (Prokaryotes > Bacteria > Bacteroidota > Salinimicrobium)
Derived from the reference map by orthology, which does not show that the pathway is active here.
Only part of this genome's gene assignments is listed here.
Class: Genetic Information Processing > Folding, sorting and degradation

Genes:
  pfkA (JRG66_00375): 6-phosphofructokinase [K00850; EC 2.7.1.11]
  ppk1 (JRG66_02110): polyphosphate kinase 1 [K00937; EC 2.7.4.1]
  ppk1 (JRG66_14750): polyphosphate kinase 1 [K00937; EC 2.7.4.1]
  JRG66_03320: polyribonucleotide nucleotidyltransferase [K00962; EC 2.7.7.8]
  JRG66_12750: HD domain-containing protein [K00970; EC 2.7.7.19]
  eno (JRG66_10180): phosphopyruvate hydratase [K01689; EC 4.2.1.11]
  rho (JRG66_10350): transcription termination factor Rho [K03628]
  JRG66_02425: RecQ family ATP-dependent DNA helicase [K03654; EC 5.6.2.4]
  JRG66_12335: RecQ family ATP-dependent DNA helicase [K03654; EC 5.6.2.4]
  recQ (JRG66_14295): DNA helicase RecQ [K03654; EC 5.6.2.4]
  dnaK (JRG66_01375): molecular chaperone DnaK [K04043]
  groL (JRG66_05135): chaperonin GroEL [K04077; EC 5.6.1.7]
  JRG66_11310: DEAD/DEAH box helicase [K05592; EC 5.6.2.7]
  JRG66_02260: DEAD/DEAH box helicase [K11927; EC 5.6.2.7]
  JRG66_11910: DEAD/DEAH box helicase [K11927; EC 5.6.2.7]
  rnr (JRG66_07310): ribonuclease R [K12573; EC 3.1.13.1]
  rny (JRG66_13680): ribonucrease Y [K18682; EC 3.1.-.-]
